UMP biosynthesis via salvage pathway in Nitratireductor pacificus pht-3B

Class: Pyrimidine metabolism. Proteins placed by automatic annotation (unreviewed entries).

Sub-pathway: UMP from uracil
Step 1 of 1: uracil phosphoribosyltransferase (EC 2.4.2.9). Genes: upp (NA2_08736, K2N4U2)
  UMP + diphosphate = 5-phospho-alpha-D-ribose 1-diphosphate + uracil [RHEA:13017]
